Pathway: Alanine, aspartate and glutamate metabolism - Marinomonas pontica
KEGG pathway mpon00250
Organism: Marinomonas pontica (Prokaryotes > Bacteria > other Gammaproteobacteria > Marinomonas)
Projected from a reference pathway through KEGG orthologs, so not all of it need apply to this organism.
Only part of this genome's gene assignments is listed here.
Class: Metabolism > Amino acid metabolism

[GABA (gamma-Aminobutyrate) shunt (module M00027, partly present)]
1. L-Glutamate => 4-Aminobutanoate. Reaction R00261.
2. 4-Aminobutanoate <=> Succinate semialdehyde. 4-Aminobutanoate + 2-Oxoglutarate <=> Succinate semialdehyde + L-Glutamate (R01648, EC 2.6.1.19). Catalysed by 4-aminobutyrate aminotransferase / (S)-3-amino-2-methylpropionate transaminase / 5-aminovalerate transaminase: MACH16_00620.
3. Succinate semialdehyde => Succinate. Succinate semialdehyde + NAD+ + H2O <=> Succinate + NADH + H+ (R00713, EC 1.2.1.16). Catalysed by succinate-semialdehyde dehydrogenase / glutarate-semialdehyde dehydrogenase: MACH16_00630. Alternatively: Succinate semialdehyde + NADP+ + H2O <=> Succinate + NADPH + H+ (R00714, EC 1.2.1.16, 1.2.1.79). Catalysed by succinate-semialdehyde dehydrogenase / glutarate-semialdehyde dehydrogenase: MACH16_00630.

[Further reactions]
* L-Glutamate <=> Ammonia + 2-Oxoglutarate. L-Glutamate + NAD+ + H2O <=> 2-Oxoglutarate + Ammonia + NADH + H+ (R00243, EC 1.4.1.2). Catalysed by glutamate dehydrogenase: MACH16_07580.
* L-Glutamate <=> Ammonia + 2-Oxoglutarate. L-Glutamate + NADP+ + H2O <=> 2-Oxoglutarate + Ammonia + NADPH + H+ (R00248, EC 1.4.1.13). Catalysed by glutamate synthase (NADPH) large chain: gltB (MACH16_29550); glutamate synthase (NADPH) small chain: gltD (MACH16_29540).
* L-Glutamine + 2-Oxoglutarate => L-Glutamate. 2 L-Glutamate + NADP+ <=> L-Glutamine + 2-Oxoglutarate + NADPH + H+ (R00114, EC 1.4.1.13). Catalysed by glutamate synthase (NADPH) large chain: gltB; glutamate synthase (NADPH) small chain: gltD.
* L-Glutamate => L-Glutamine. ATP + L-Glutamate + Ammonia <=> ADP + Orthophosphate + L-Glutamine (R00253, EC 6.3.1.2). Catalysed by glutamine synthetase: glnA_1 (MACH16_00170), MACH16_00210, glnA_2 (MACH16_27880).
* L-Glutamine => Ammonia + L-Glutamate. L-Glutamine + H2O <=> L-Glutamate + Ammonia (R00256, EC 3.5.1.2, 6.3.5.5). Catalysed by glutaminase: glsA (MACH16_26650); carbamoyl-phosphate synthase large subunit: carB (MACH16_28690); carbamoyl-phosphate synthase small subunit: carA (MACH16_28700).
* L-Glutamine => Carbamoyl phosphate. 2 ATP + L-Glutamine + HCO3- + H2O <=> 2 ADP + Orthophosphate + L-Glutamate + Carbamoyl phosphate (R00575, EC 6.3.5.5). Catalysed by carbamoyl-phosphate synthase large subunit: carB; carbamoyl-phosphate synthase small subunit: carA.
* L-Glutamine => D-Glucosamine 6-phosphate. L-Glutamine + D-Fructose 6-phosphate <=> L-Glutamate + D-Glucosamine 6-phosphate (R00768, EC 2.6.1.16). Catalysed by glutamine---fructose-6-phosphate transaminase (isomerizing): glmS (MACH16_27560).
* L-Glutamine => 5-Phosphoribosylamine. 5-Phosphoribosylamine + Diphosphate + L-Glutamate <=> L-Glutamine + 5-Phospho-alpha-D-ribose 1-diphosphate + H2O (R01072, EC 2.4.2.14). Catalysed by amidophosphoribosyltransferase: purF (MACH16_14140).
* (S)-1-Pyrroline-5-carboxylate <=> L-Glutamate. (S)-1-Pyrroline-5-carboxylate + NAD+ + 2 H2O <=> L-Glutamate + NADH + H+ (R00707, EC 1.2.1.88). Catalysed by RHH-type transcriptional regulator, proline utilization regulon repressor / proline dehydrogenase / delta 1-pyrroline-5-carboxylate dehydrogenase: putA (MACH16_31850).
* (S)-1-Pyrroline-5-carboxylate <=> L-Glutamate. (S)-1-Pyrroline-5-carboxylate + NADP+ + 2 H2O <=> L-Glutamate + NADPH + H+ (R00708, EC 1.2.1.88). Catalysed by RHH-type transcriptional regulator, proline utilization regulon repressor / proline dehydrogenase / delta 1-pyrroline-5-carboxylate dehydrogenase: putA.
* L-Alanine <=> Pyruvate. L-Alanine + 2-Oxoglutarate <=> Pyruvate + L-Glutamate (R00258, EC 2.6.1.2). Catalysed by alanine-synthesizing transaminase: MACH16_16580.
* L-Aspartate <=> Oxaloacetate. L-Aspartate + 2-Oxoglutarate <=> Oxaloacetate + L-Glutamate (R00355, EC 2.6.1.1). Catalysed by aspartate aminotransferase: aspC_1 (MACH16_24750), aspC_2 (MACH16_31920).
* L-Aspartate => Oxaloacetate. L-Aspartate + H2O + Oxygen <=> Oxaloacetate + Ammonia + Hydrogen peroxide (R00357, EC 1.4.3.16). Catalysed by L-aspartate oxidase: nadB (MACH16_07450).
* L-Asparagine => L-Aspartate. L-Asparagine + H2O <=> L-Aspartate + Ammonia (R00485, EC 3.5.1.1). Catalysed by L-asparaginase: ansA_1 (MACH16_18790), ansA_2 (MACH16_29790).
* L-Aspartate => Fumarate. L-Aspartate <=> Fumarate + Ammonia (R00490, EC 4.3.1.1). Catalysed by aspartate ammonia-lyase: aspA (MACH16_18780).
* L-Aspartate => N6-(1,2-Dicarboxyethyl)-AMP. GTP + IMP + L-Aspartate <=> GDP + Orthophosphate + N6-(1,2-Dicarboxyethyl)-AMP (R01135, EC 6.3.4.4). Catalysed by adenylosuccinate synthase: purA (MACH16_18520).
* N6-(1,2-Dicarboxyethyl)-AMP => Fumarate. N6-(1,2-Dicarboxyethyl)-AMP <=> Fumarate + AMP (R01083, EC 4.3.2.2). Catalysed by adenylosuccinate lyase: MACH16_23020.
* L-Aspartate => N-Carbamoyl-L-aspartate. Carbamoyl phosphate + L-Aspartate <=> Orthophosphate + N-Carbamoyl-L-aspartate (R01397, EC 2.1.3.2). Catalysed by aspartate carbamoyltransferase catalytic subunit: pyrB (MACH16_03480).
* L-Aspartate => N-(L-Arginino)succinate. ATP + L-Citrulline + L-Aspartate <=> AMP + Diphosphate + N-(L-Arginino)succinate (R01954, EC 6.3.4.5). Catalysed by argininosuccinate synthase: argG (MACH16_10820).
* N-(L-Arginino)succinate => Fumarate. N-(L-Arginino)succinate <=> Fumarate + L-Arginine (R01086, EC 4.3.2.1). Catalysed by argininosuccinate lyase: argH (MACH16_07120).
